UDP-alpha-D-glucuronate biosynthesis in Neolewinella aquimaris

Class: Nucleotide-sugar biosynthesis. Proteins placed by automatic annotation (unreviewed entries).

Sub-pathway: UDP-alpha-D-glucuronate from UDP-alpha-D-glucose
Step 1 of 1: UDP-glucose 6-dehydrogenase (EC 1.1.1.22). Genes: GGR28_001628 (A0A840E1D5)
  UDP-alpha-D-glucose + 2 NAD(+) + H2O = UDP-alpha-D-glucuronate + 2 NADH + 3 H(+) [RHEA:23596]
